Organism: Ceratophyllum demersum
Source: MapMan bin assignment (PLAZA 5.0)

Genes assigned to this bin (3):
- CDE04G2496
- CDE06G0662
- CDE06G1538

MapMan bin: Nutrient uptake > metal homeostasis > iron > regulation > iron-binding sensor (HRZ/BRUTUS)
Identifier: 25.4.2.1.1
Parent bin: Nutrient uptake > metal homeostasis > iron > regulation
